One subsystem of Gut microbiome atlas model msp_0805, a genome-scale metabolic model of unclassified Roseburia (metagenomic species pangenome msp_0805): 10 reactions.
The model file names no subsystems; reactions are grouped by the subsystem or pathway that their identifiers have in BiGG, VMH, KEGG or MetaCyc, so a group may be only a fragment of its pathway.

- 2 Cytochrome c3+ + L-Lactate => Pyruvate + 2 H+ + 2 Cytochrome c2+ in the cytosol. (S)-Lactate:ferricytochrome-c 2-oxidoreductase (EC 1.1.2.3), no gene assigned.
- H2O + ATP + Pyruvate => Phosphate + AMP + Phosphoenolpyruvate + H+ in the cytosol. ATP:pyruvate,water phosphotransferase (EC 2.7.9.2), no gene assigned.
- PPi + AMP + Phosphoenolpyruvate => ATP + Phosphate + Pyruvate + H+ in the cytosol. ATP:pyruvate,orthophosphate phosphotransferase (EC 2.7.9.1), no gene assigned.
- CoA + Pyruvate => Acetyl-CoA + Formate in the cytosol. Acetyl-CoA:formate C-acetyltransferase (EC 2.3.1.54), no gene assigned.
- NAD + L-Malate <=> NADH + CO2 + Pyruvate in the cytosol. (S)-Malate:NADP+ oxidoreductase(oxaloacetate-decarboxylating) (EC 1.1.1.38, 1.1.1.39, 1.1.1.40, 4.1.1.3), no gene assigned.
- NADP + L-Malate <=> NADPH + CO2 + Pyruvate in the cytosol. (S)-Malate:NADP+ oxidoreductase(oxaloacetate-decarboxylating) (EC 1.1.1.38, 1.1.1.39, 1.1.1.40, 4.1.1.3), no gene assigned.
- Phosphoenolpyruvate + NDP => Pyruvate + NTP in the cytosol. NTP:pyruvate O2-phosphotransferase (EC 2.7.1.40), no gene assigned.
- Oxaloacetate + H+ => CO2 + Pyruvate in the cytosol. Oxaloacetate carboxy-lyase (EC 4.1.1.3), no gene assigned.
- H2O + (R)-S-Lactoylglutathione => GSH + H+ + D-Lactate in the cytosol. S-(2-Hydroxyacyl)glutathione hydrolase (EC 3.1.2.6), no gene assigned.
- (R)-S-Lactoylglutathione => GSH + 2-Oxopropanal in the cytosol. (R)-S-Lactoylglutathione methylglyoxal-lyase (isomerizing) (EC 4.4.1.5), no gene assigned.

Subsystem: Pyruvate metabolism